Organism: Romboutsia maritimum. Proteins placed by automatic annotation (unreviewed entries).

Sub-pathway: D-ribose 5-phosphate from beta-D-ribopyranose
Step 1 of 2: D-ribose pyranase (EC 5.4.99.62). Genes: rbsD (CHF27_007165, A0A371ITC1)
  beta-D-ribopyranose = beta-D-ribofuranose [RHEA:25432]
Step 2 of 2: ribokinase (EC 2.7.1.15). Genes: rbsK (CHF27_007170, A0A371IT89)
  D-ribose + ATP = D-ribose 5-phosphate + ADP + H(+) [RHEA:13697]

Pathway: D-ribose degradation (carbohydrate metabolism) in Romboutsia maritimum.
